External stimuli response > temperature > cold response > ICE-CBF cold acclimation transcriptional cascade
Eucalyptus grandis, MapMan bin assignment (PLAZA 5.0)

Identifier: 26.4.3.4
Parent bin: External stimuli response > temperature > cold response
Child terms with annotated genes: External stimuli response > temperature > cold response > ICE-CBF cold acclimation transcriptional cascade > transcription factor (ICE1/2) (1); External stimuli response > temperature > cold response > ICE-CBF cold acclimation transcriptional cascade > transcription factor (CBF/DREB1) (11)

External stimuli response > temperature > cold response > ICE-CBF cold acclimation transcriptional cascade > transcription factor (ICE1/2) (1):
- LOC104453531 (transcription factor ICE1)

External stimuli response > temperature > cold response > ICE-CBF cold acclimation transcriptional cascade > transcription factor (CBF/DREB1) (11):
LOC104449126 LOC104449110 LOC104449175 LOC104449181 LOC104449076 LOC104449118 LOC104449170 LOC104449143 LOC104449198 LOC104449152 LOC104449135
